Menaquinone biosynthesis in Roseinatronobacter ekhonensis

Class: Quinol/quinone metabolism. Proteins placed by automatic annotation (unreviewed entries).

Sub-pathway: menaquinol from 1,4-dihydroxy-2-naphthoate
Step 2 of 2: demethylmenaquinone methyltransferase (EC 2.1.1.163); 2-methoxy-6-polyprenyl-1,4-benzoquinol methylase (EC 2.1.1.201). Genes: ubiE (ROE7235_00284, A0A3B0M4X0)
  a 2-demethylmenaquinol + S-adenosyl-L-methionine = a menaquinol + S-adenosyl-L-homocysteine + H(+) [RHEA:42640]
  a 2-methoxy-6-(all-trans-polyprenyl)benzene-1,4-diol + S-adenosyl-L-methionine = a 5-methoxy-2-methyl-3-(all-trans-polyprenyl)benzene-1,4-diol + S-adenosyl-L-homocysteine + H(+) [RHEA:28286]
